Organism: Rubinisphaera italica. Proteins placed by automatic annotation (unreviewed entries).

Sub-pathway: chorismate from D-erythrose 4-phosphate and phosphoenolpyruvate
Step 2 of 7: 3-dehydroquinate synthase (EC 4.2.3.4). Genes: aroB_2 (Pan54_38650, A0A5C5XJU9)
  7-phospho-2-dehydro-3-deoxy-D-arabino-heptonate = 3-dehydroquinate + phosphate [RHEA:21968]
Step 3 of 7: 3-dehydroquinate dehydratase (EC 4.2.1.10); shikimate dehydrogenase (NADP(+)) (EC 1.1.1.25). Genes: aroE_1 (Pan54_09570, A0A5C5XD59)
  3-dehydroquinate = 3-dehydroshikimate + H2O [RHEA:21096]
  shikimate + NADP(+) = 3-dehydroshikimate + NADPH + H(+) [RHEA:17737]
Step 4 of 7: shikimate dehydrogenase (NADP(+)) (EC 1.1.1.25). Genes: aroE_2 (Pan54_30660, A0A5C5XJN5)
  shikimate + NADP(+) = 3-dehydroshikimate + NADPH + H(+) [RHEA:17737]
Step 5 of 7: shikimate kinase (EC 2.7.1.71). Genes: aroL (Pan54_09490, A0A5C5XDN6), aroK (Pan54_46590, A0A5C5XLS2)
  shikimate + ATP = 3-phosphoshikimate + ADP + H(+) [RHEA:13121]
Step 6 of 7: 3-phosphoshikimate 1-carboxyvinyltransferase (EC 2.5.1.19). Genes: aroA (Pan54_31860, A0A5C5XI07)
  3-phosphoshikimate + phosphoenolpyruvate = 5-O-(1-carboxyvinyl)-3-phosphoshikimate + phosphate [RHEA:21256]
Step 7 of 7: chorismate synthase (EC 4.2.3.5). Genes: aroC (Pan54_48280, A0A5C5XLJ9)
  5-O-(1-carboxyvinyl)-3-phosphoshikimate = chorismate + phosphate [RHEA:21020]

Pathway: chorismate biosynthesis (metabolic intermediate biosynthesis) in Rubinisphaera italica.
